Organism: Salinicoccus sediminis. Proteins placed by automatic annotation (unreviewed entries).

Sub-pathway: heme A from heme O
Step 1 of 1: heme a synthase (EC 1.17.99.9). Genes: ctaA (WN59_08925, A0A0M2SJA2)
  Fe(II)-heme o + 2 A + H2O = Fe(II)-heme a + 2 AH2 [RHEA:63388]

Pathway: heme A biosynthesis (porphyrin-containing compound metabolism) in Salinicoccus sediminis.
